Galactose metabolism in Paenibacillus agilis

Class: Carbohydrate metabolism. Proteins placed by automatic annotation (unreviewed entries).

Member: UDP-glucose 4-epimerase (EC 5.1.3.2). Genes: galE (FPZ44_16645, A0A559IP33)
  UDP-alpha-D-glucose = UDP-alpha-D-galactose [RHEA:22168]
